Organism: Sporomusa termitida DSM 4440, genome GCF_007641255.1 (Negativicutes); 3 of 6 orthologous groups of one pathway present.

- PpsA, Phosphoenolpyruvate synthase/pyruvate phosphate dikinase (COG0574; EC 2.7.9.1;EC 2.7.9.2): SPTER_RS04525 (WP_144349246.1, 885 aa), SPTER_RS14255 (WP_246105307.1, 609 aa), SPTER_RS22880 (WP_144352496.1, 881 aa), SPTER_RS25390 (WP_246105308.1, 225 aa)
  pyruvate + phosphate + ATP = phosphoenolpyruvate + AMP + diphosphate + H(+); pyruvate + ATP + H2O = phosphoenolpyruvate + AMP + phosphate + 2 H(+)
- PckA, Phosphoenolpyruvate carboxykinase, ATP-dependent (COG1866; EC 4.1.1.49): SPTER_RS12365 (WP_246105284.1, 511 aa)
  oxaloacetate + ATP = phosphoenolpyruvate + ADP + CO2
- SuhB, Archaeal fructose-1,6-bisphosphatase (COG0483; EC 3.1.3.11): SPTER_RS12090 (WP_144350636.1, 262 aa)
  beta-D-fructose 1,6-bisphosphate + H2O = beta-D-fructose 6-phosphate + phosphate
Not found in this genome: PckG (COG1274), Fbp (COG0158), FbpC (COG3855)

Pathway or system: Gluconeogenesis.
